Cellular respiration > glycolysis > cytosolic glycolysis > phosphofructokinase activities
Arabidopsis thaliana, MapMan bin assignment (Mercator4 X4, Ensembl Plants 39)

Identifier: 2.1.1.1
Parent bin: Cellular respiration > glycolysis > cytosolic glycolysis
Child terms with annotated genes: Cellular respiration > glycolysis > cytosolic glycolysis > phosphofructokinase activities > ATP-dependent phosphofructokinase (4); Cellular respiration > glycolysis > cytosolic glycolysis > phosphofructokinase activities > pyrophosphate-dependent phosphofructokinase (2)

Cellular respiration > glycolysis > cytosolic glycolysis > phosphofructokinase activities > ATP-dependent phosphofructokinase (4):
PFK1, PFK4, PFK6, PFK7

Cellular respiration > glycolysis > cytosolic glycolysis > phosphofructokinase activities > pyrophosphate-dependent phosphofructokinase (2):
AT1G20950, MEE51
